FoF1-type ATP synthase in Succinivibrio dextrinosolvens ASCUSBF53

Genome GCF_016747875.1 (Gammaproteobacteria); 7 of 12 orthologous groups present.

- AtpA, FoF1-type ATP synthase, alpha subunit (COG0056; EC 7.1.2.2): JKJ12_RS00970 (WP_078928209.1, 513 aa)
  ATP + H2O + 4 H(+)(in) = ADP + phosphate + 5 H(+)(out)
- AtpD, FoF1-type ATP synthase, beta subunit (COG0055; EC 7.1.2.2): JKJ12_RS00960 (WP_031490857.1, 471 aa)
  ATP + H2O + 4 H(+)(in) = ADP + phosphate + 5 H(+)(out)
- AtpG, FoF1-type ATP synthase, gamma subunit (COG0224; EC 7.1.2.2): JKJ12_RS00965 (WP_031490856.1, 287 aa)
  ATP + H2O + 4 H(+)(in) = ADP + phosphate + 5 H(+)(out)
- AtpH, FoF1-type ATP synthase, delta subunit (COG0712; EC 7.1.2.2): JKJ12_RS00975 (WP_078928208.1, 178 aa)
  ATP + H2O + 4 H(+)(in) = ADP + phosphate + 5 H(+)(out)
- AtpC, FoF1-type ATP synthase, epsilon subunit (COG0355; EC 7.1.2.2): JKJ12_RS00955 (WP_078928210.1, 142 aa)
  ATP + H2O + 4 H(+)(in) = ADP + phosphate + 5 H(+)(out)
- AtpB, FoF1-type ATP synthase, membrane subunit a (COG0356; EC 7.1.2.2): JKJ12_RS00990 (WP_078928207.1, 317 aa)
  ATP + H2O + 4 H(+)(in) = ADP + phosphate + 5 H(+)(out)
- AtpF, FoF1-type ATP synthase, membrane subunit b or b' (COG0711; EC 7.1.2.2): JKJ12_RS00980 (WP_031490853.1, 156 aa)
  ATP + H2O + 4 H(+)(in) = ADP + phosphate + 5 H(+)(out)
Not found in this genome: AtpE (COG0636), AtpI (COG3312), AtpZ (COG5336), Atp1 (COG5756), AtpR (COG5757)
